Methionine Metabolism in Pelagibacterium halotolerans B2
Subsystem of EMBL GEMs Pelagibacterium halotolerans B2, a genome-scale metabolic model of Pelagibacterium halotolerans B2. It holds 16 reactions and 12 genes.
The model file names no subsystems; reactions are grouped by the subsystem or pathway that their identifiers have in BiGG, VMH, KEGG or MetaCyc, so a group may be only a fragment of its pathway.

1. Homoserine O trans acetylase (HSERTA), EC 2.3.1.31
   Acetyl-CoA + L-Homoserine ⇌ Coenzyme A + O Acetyl L homoserine  (cytosol)
   Genes: WP_014131045.1

2. O acetylhomoserine  thiol  lyase (AHSERL2), EC 2.5.1.49
   Hydrogen sulfide + O Acetyl L homoserine → Acetate + H+ + L-Homocysteine  (cytosol)

3. Adenosylhomocysteinase (AHCi), EC 3.3.1.1
   S-Adenosyl-L-homocysteine + H2O ⇌ Adenosine + L-Homocysteine  (cytosol)
   Genes: WP_014132635.1

4. Cystathionine beta synthase (CYSTS), EC 4.2.1.22
   L-Homocysteine + L-Serine → L-Cystathionine + H2O  (cytosol)
   Genes: WP_014131287.1

5. Cystathionine b-lyase (CYSTL), EC 4.4.1.8
   L-Cystathionine + H2O → L-Homocysteine + Ammonium + Pyruvate  (cytosol)
   Genes: WP_014130458.1

6. Methionine synthase (METS), EC 2.1.1.13
   5-Methyltetrahydrofolate + L-Homocysteine → H+ + L-Methionine + 5,6,7,8-Tetrahydrofolate  (cytosol)
   Genes: WP_014131456.1

7. Methionine adenosyltransferase (METAT), EC 2.5.1.6
   ATP + H2O + L-Methionine → S-Adenosyl-L-methionine + Phosphate + Diphosphate  (cytosol)
   Genes: WP_014132684.1

8. Cytosine 5 methyltransferase (CYTOM), EC 2.1.1.37
   S-Adenosyl-L-methionine + Cytosine ⇌ S-Adenosyl-L-homocysteine + H+ + 5-Methylcytosine  (cytosol)

9. S-adenosylhomocysteine nucleosidase (AHCYSNS), EC 3.2.2.9
   S-Adenosyl-L-homocysteine + H2O → Adenine + S-Ribosyl-L-homocysteine  (cytosol)
   Genes: WP_014131222.1

10. Methionine oxidation (spontaneous) (METOX1s)
   Hydrogen peroxide + L-Methionine → H2O + L-Methionine Sulfoxide  (cytosol)
   Genes: none (spontaneous)

11. L-methionine-S-oxide reductase (METSOXR1), EC 1.8.4.14
   L-Methionine Sulfoxide + Reduced thioredoxin → H2O + L-Methionine + Oxidized thioredoxin  (cytosol)
   Genes: (WP_014132440.1 and WP_041528915.1) or (WP_014132629.1 and WP_041528915.1)

12. Methionine oxidation 2 (spontaneous) (METOX2s)
   Hydrogen peroxide + L-Methionine → H2O + L-methionine-R-sulfoxide  (cytosol)
   Genes: none (spontaneous)

13. L-methionine-R-sulfoxide reductase (METSOXR2), EC 1.8.4.14
   L-methionine-R-sulfoxide + Reduced thioredoxin → H2O + L-Methionine + Oxidized thioredoxin  (cytosol)
   Genes: WP_014129268.1 or (WP_014129806.1 and WP_014132440.1) or (WP_014129806.1 and WP_014132629.1)

14. METS (METS_1), EC 2.1.1.13
   5-Methyltetrahydrofolate + L-Homocysteine → L-Methionine + 5,6,7,8-Tetrahydrofolate  (cytosol)
   Genes: WP_014131456.1

15. Homoserine O-succinyltransferase (HSST), EC 2.3.1.46
   L-Homoserine + Succinyl-CoA → Coenzyme A + O-Succinyl-L-homoserine  (cytosol)
   Genes: WP_014131045.1

16. O-succinylhomoserine lyase (H2S) (SHSL2r), EC 2.5.1.48
   Hydrogen sulfide + O-Succinyl-L-homoserine → H+ + L-Homocysteine + Succinate  (cytosol)